701042.4 (emmamglass/ProbioticsAndWomensHealth): Reactions with no subsystem
Organism: Mycobacterium marseillense
121 reactions and 238 genes.
Gene identifiers with a prefix, such as mes:Meso_0785, appear to be sequence matches in KEGG and can belong to other species.

- dTDPglucose <-> dTDP-galactose in the cytosol. dTDPglucose 4-epimerase (EC 5.1.3.2), encoded by mes:Meso_0785 or erf:FIU90_05980 or bme:BMEI1237 or halu:HUG12_21325 or brs:S23_22500 or mmal:CKJ54_17575 or sva:SVA_2032 or mmal:CKJ54_21600 or rbh:B4966_12930 or mmal:CKJ54_16990 or clg:Calag_1075 or mmal:CKJ54_02105 or mjl:Mjls_3772 or kuy:FY550_08560 or mmal:CKJ54_11315.
- 5beta-Cholestane-3alpha,7alpha,26-triol + NAD <-> 3alpha,7alpha-Dihydroxy-5beta-cholestan-26-al + NADH + H+ in the cytosol. rxn03282 (EC 1.1.1.1), encoded by mpa:MAP_1613c or mit:OCO_22960 or bmd:BMD_3612 or mir:OCQ_50400 or bll:BLJ_0603 or rpb:RPB_1148.
- H2O + NAD + 3alpha,7alpha-Dihydroxy-5beta-cholestan-26-al <-> 3alpha,7alpha-Dihydroxy-5beta-cholestanate + NADH + 2 H+ in the cytosol. 3alpha,7alpha-Dihydroxy-5beta-cholestan-26-al:NAD+ oxidoreductase (EC 1.2.1.3), encoded by mit:OCO_33880 or sld:T261_0279 or mmal:CKJ54_07260 or mmal:CKJ54_08205 or bph:Bphy_4700 or mft:XA26_02710 or mmal:CKJ54_04045 or mmal:CKJ54_19715 or mmal:CKJ54_09500 or mia:OCU_13130 or mmal:CKJ54_06070 or bxe:Bxe_A0172 or mmal:CKJ54_23705 or mmal:CKJ54_24015 or mmal:CKJ54_23180 or mmal:CKJ54_02960 or mmal:CKJ54_05745 or mmal:CKJ54_08065.
- Protein serine + Dolichyl phosphate D-mannose <-> Dolichyl phosphate + O-D-Mannosylprotein + H+ in the cytosol. Dolichyl-phosphate-D-mannose:protein O-D-mannosyltransferase (EC 2.4.1.109), encoded by mmal:CKJ54_04945.
- tRNA uridine + C15812 + ATP <-> tRNA containing s2U + C15811 + PPi + AMP in the cytosol. [enzyme]-S-sulfanylcysteine:tRNA-uridine sulfurtransferase(ATP-hydrolysing) (EC 2.8.1.4), encoded by mmal:CKJ54_17525.
- H2S + 3 H2O + NADP <-> Sulfite + NADPH + 5 H+ in the cytosol. Hydrogen Sulfide Nadp Oxidoreductase, encoded by mmal:CKJ54_08605 or mmal:CKJ54_08860 or mul:MUL_1474.
- H2S2O3 + O-Acetyl-L-serine + trdrd <-> Acetate + H+ + Sulfite + L-Cysteine + trdox in the cytosol. O3-Acetyl-L-serine acetate-lyase (adding hydrogen sulfide) (EC 2.5.1.47, 2.5.1.49), encoded by pfla:Pflav_073950 or mmal:CKJ54_08845 or mchi:AN480_01970 or mmal:CKJ54_19980.
- Citrate <-> Acetate + Oxaloacetate in the cytosol. Citrate Oxaloacetate-Lyase (Forming Acetate From The Pro-S Carboxymethyl Group Of Citrate) (EC 4.1.3.6), encoded by mmal:CKJ54_01420 or mmal:CKJ54_07455 or mmal:CKJ54_11515 or mmal:CKJ54_18125.
- L-Cysteine + O-Succinyl-L-homoserine -> Cystathionine + Succinate + H+ in the cytosol. O-Succinylhomoserine (Thiol)-Lyase (EC 2.5.1.48), encoded by mmal:CKJ54_05395.
- 0.5 L-Alanine + 0.25 L-Arginine + 0.5 L-Asparagine + 0.5 L-Aspartate + 0.05 L-Cysteine + 0.25 L-Glutamine + 0.5 L-Glutamate + 0.5 Glycine + 0.05 L-Histidine + 0.5 L-Isoleucine + 0.5 L-Leucine + 0.5 L-Lysine + 0.25 L-Methionine + 0.5 L-Phenylalanine + 0.25 L-Proline + 0.5 L-Serine + 0.5 L-Threonine + 0.05 L-Tryptophan + 0.25 L-Tyrosine + 0.5 L-Valine + H2O + 20 ATP -> Protein biosynthesis + 20 ADP + 20 Phosphate in the cytosol. Protein biosynthesis, no gene assigned.
- 0.4 Protein biosynthesis + 0.15 RNA transcription + 0.05 DNA replication + 0.05 Lipid + 0.2 Cell Wall polymer + 0.2 Cofactor Pool + 20 H2O + 20 ATP -> Biomass + 20 ADP + 20 Phosphate in the cytosol. Biomass Reaction, no gene assigned.
- Vitamin K + NADH + H+ <-> Reduced Vitamin K + NAD in the cytosol. NADH:(quinone-acceptor) oxidoreductase (EC 1.6.5.2), encoded by cfi:Celf_3682 or muz:H4N58_00355 or mmal:CKJ54_17380 or mmal:CKJ54_23590 or dat:HRM2_16600 or pact:CA264_10595 or vma:VAB18032_26070 or tbh:Tbon_12115.
- Starch <-> Dextrin in the cytosol. Alpha-Amylase, Amy3, Putative / 1,4-Alpha-D-Glucan Glucanohydrolase, Putative (EC 3.2.1.1), encoded by mmal:CKJ54_23940.
- 14 Farnesylfarnesylgeraniol + 37 1-4-Dihydroxy-2-naphthoate <-> 27 CO2 + 14 PPi + 135 H+ + 47 2dmmq7 in the cytosol. R05617_c, encoded by mmal:CKJ54_21425.
- 2-Dehydro-D-galactonate + NADP <-> 2,5-diketo-D-gluconate + NADPH + H+ in the cytosol. 2-dehydro-L-idonate:NADP+ 5-oxidoreductase (EC 1.1.1.274), encoded by mmal:CKJ54_04740 or mavi:RC58_03900 or mmal:CKJ54_20820.
- Geranylgeranyl diphosphate + NADPH + 5 H+ <-> NADP + Phytyl diphosphate in the cytosol. Geranylgeranyl Reductase, encoded by blag:BLTE_02000.
- (R)-3-Hydroxyacyl-CoA <-> trans-2-Enoyl-CoA + H2O in the cytosol. (3R)-3-hydroxyacyl-CoA hydro-lyase (EC 4.2.1.119), encoded by naj:B1756_11370 or nmg:Nmag_3411 or pcay:FRD00_09620 or htu:Htur_2338 or nas:GCU68_16465.
- Cyanoglycoside + H2O <-> Cyanohydrin + D-Glucose in the cytosol. Cyanoglycoside glucohydrolase (EC 3.2.1.21), encoded by mfol:DXT68_14260 or mmal:CKJ54_23395 or noa:BKM31_32915 or psei:GCE65_08370.
- Pyruvate + 2-Hydroxyethyl-ThPP <-> (2S)-2-hydroxy-2-methyl-3-oxobutanoate + TPP in the cytosol. (S)-2-Acetolactate pyruvate-lyase (carboxylating) (EC 2.2.1.6), encoded by msa:Mycsm_04004 or mmal:CKJ54_17395 or mmal:CKJ54_24020 or mmal:CKJ54_17160 or mmal:CKJ54_02710 or mmal:CKJ54_23100 or mmal:CKJ54_17390 or mmal:CKJ54_12370.
- 2-Oxobutyrate + 2-Hydroxyethyl-ThPP <-> 2-Aceto-2-hydroxybutanoate + TPP in the cytosol. (S)-2-Aceto-2-hydroxybutanoate pyruvate-lyase (carboxylating) (EC 2.2.1.6), encoded by msa:Mycsm_04004 or mmal:CKJ54_17395 or mmal:CKJ54_24020 or mmal:CKJ54_17160 or mmal:CKJ54_02710 or mmal:CKJ54_23100 or mmal:CKJ54_17390 or mmal:CKJ54_12370.
- Pyruvate + 2-Hydroxyethyl-ThPP <-> TPP + ALCTT in the cytosol. 2-Acetolactate pyruvate-lyase (carboxylating) (EC 2.2.1.6), encoded by msa:Mycsm_04004 or mmal:CKJ54_17395 or mmal:CKJ54_24020 or mmal:CKJ54_17160 or mmal:CKJ54_02710 or mmal:CKJ54_23100 or mmal:CKJ54_17390 or mmal:CKJ54_12370.
- Se-Adenosylselenohomocysteine + H2O <-> Selenohomocysteine + Adenosine in the cytosol. Se-Adenosylselenohomocysteine hydrolase (EC 3.3.1.1), encoded by stl:stu0293 or mmal:CKJ54_19405.
- L-Serine + Selenohomocysteine <-> H2O + Selenocystathionine in the cytosol. L-Serine hydro-lyase (adding homocysteine) (EC 4.2.1.22), encoded by mmal:CKJ54_05385.
- Selenocystathionine + H2O <-> NH3 + 2-Oxobutyrate + Selenocysteine in the cytosol. Selenocystathionine Lysteine-lyase (deaminating) (EC 4.4.1.1), encoded by mmal:CKJ54_17505.
- Dihydrolipoamide + NAD <-> NADH + H+ + Lipoamide in the cytosol. Dihydrolipoamide Dehydrogenase (EC 1.8.1.4), encoded by cthm:CFE_2278 or gsb:GSUB_12350 or mmal:CKJ54_21785 or nsr:NS506_03143 or mdx:BTO20_29355 or aper:A0U91_02050.
- Lipoamide + Pyruvate + H+ -> S-Acetyldihydrolipoamide + CO2 in the cytosol. PYRUVATEDECARB-RXN (EC 1.2.4.1), encoded by mmal:CKJ54_07460 or mmal:CKJ54_03640 or mmal:CKJ54_09745 or mmal:CKJ54_07465.
- H+ + 3-Methyl-2-oxobutanoate + Lipoamide -> S-(2-Methylpropionyl)-dihydrolipoamide + CO2 in the cytosol. 3-Methyl-2-Oxobutanoate:Lipoamide Oxidoreductase(Decarboxylating And Acceptor-2-Methylpropanoylating) (EC 1.2.4.4), encoded by sta:STHERM_c19760 or mrh:MycrhN_0137.
- 2-Oxo-3-methylvalerate + H+ + Lipoamide <-> S-(2-Methylbutanoyl)-dihydrolipoamide + CO2 in the cytosol. 2-oxoisovalerate dehydrogenase, putative / 3-methyl-2-oxobutanoate dehydrogenase, putative / branched-chain alpha-keto acid dehydrogenase E1 alpha subunit, putative (EC 1.2.4.4), encoded by sta:STHERM_c19760 or mrh:MycrhN_0137.
- 1,3-Bisphospho-D-glycerate + H2O -> 3-Phosphoglycerate + Phosphate + H+ in the cytosol. Acylphosphatase (EC 3.6.1.7), encoded by pecq:AD017_30410 or mmal:CKJ54_17120.
- 4-Carboxy-4-hydroxy-2-oxoadipate <-> 4-Carboxy-2-oxo-3-hexenedioate + H2O in the cytosol. 4-Carboxy-4-hydroxy-2-oxoadipate hydro-lyase (EC 4.2.1.80), encoded by mmal:CKJ54_02600 or mmal:CKJ54_11440.
- NADP + Sorbitol <-> L-Sorbose + NADPH + H+ in the cytosol. D-glucitol:NADP+ oxidoreductase (EC 1.1.1.289), encoded by mmal:CKJ54_11785.
- NADH + 2 H+ + Riboflavin <-> Reduced riboflavin + NAD in the cytosol. Reduced-Riboflavin:Nad+ Oxidoreductase (EC 1.5.1.30, 1.5.1.41), encoded by lde:LDBND_1905.
- NADH + FAD + H+ <-> NAD + FADH2 in the cytosol. Fadh2:Nad+ Oxidoreductase (EC 1.5.1.37), encoded by lde:LDBND_1905.
- N-Acetylmuramoyl-Ala + H2O <-> N-Acetyl-D-muramoate + L-Alanine in the cytosol. N-Acetylmuramoyl-Ala amidohydrolase (EC 3.5.1.28), encoded by bcx:BCA_1108 or mmal:CKJ54_09600 or micg:GJV80_20440 or mmal:CKJ54_24640 or meg:DKB62_00245 or roc:HF520_02550 or mmal:CKJ54_01625.
- NAD + 4-(Phosphonooxy)-threonine -> NADH + CO2 + 3-Amino-2-oxopropyl phosphate in the cytosol. 4-(phosphonooxy)threonine:NAD oxidoreductase (EC 1.1.1.262), encoded by rhj:HZY79_12550.
- 2-Propyn-1-al + H2O + NAD <-> Propynoate + NADH + 2 H+ in the cytosol. 2-Propyn-1-al:NAD+ oxidoreductase (EC 1.2.1.3), encoded by mit:OCO_33880 or sld:T261_0279 or mmal:CKJ54_07260 or mmal:CKJ54_08205 or bph:Bphy_4700 or mft:XA26_02710 or mmal:CKJ54_04045 or mmal:CKJ54_19715 or mmal:CKJ54_09500 or mia:OCU_13130 or mmal:CKJ54_06070 or bxe:Bxe_A0172 or mmal:CKJ54_23705 or mmal:CKJ54_24015 or mmal:CKJ54_23180 or mmal:CKJ54_02960 or mmal:CKJ54_05745 or mmal:CKJ54_08065.
- UDP-N-acetylglucosamine + [Protein]-L-serine <-> UDP + [Protein]-3-O-(N-acetyl-D-glucosaminyl)-L-serine in the cytosol. UDP-N-acetyl-D-glucosamine:protein-O-beta-N-acetyl-D-glucosaminyl transferase (EC 2.4.1.255), encoded by mrm:A7982_07195 or hvn:EI420_17230.
- 2 GTP <-> cdiGMP + 2 PPi + 2 H+ in the cytosol. Pled (EC 2.7.7.65), encoded by gme:Gmet_0069 or gba:J421_2715 or amyy:YIM_28115 or wma:WM2015_2827 or nmv:NITMOv2_0315 or hoh:Hoch_0219 or fra:Francci3_2523 or sua:Saut_0637 or din:Selin_2550 or mzi:HWN40_06070 or rfa:A3L23_02499 or ome:OLMES_3581 or rcp:RCAP_rcc02634 or scl:sce8626 or mmet:MCMEM_0128 or scl:sce1764.
- H2O + cdiGMP <-> 5'-Phosphoguanylyl(3'->5')guanosine + H+ in the cytosol. Phosphodiesterase (Misleading) (EC 3.1.4.52), encoded by pzu:PHZ_c0552 or ksc:CD178_02739.
- 2 Obtusifoliol + 2 NADPH + 3 O2 -> 2 delta8,14 -Sterol + 2 H2O + 2 NADP + 2 Formate + 4 H+ in the cytosol. Sterol Nadph Oxygen Oxidoreductase 14 Methyl Cleaving, encoded by sini:GT972_07865 or mah:MEALZ_0770 or mmal:CKJ54_02940 or mrm:A7982_00879 or gpb:HDN1F_11100 or samy:DB32_006288.
- 2 Lanosterol + 2 NADPH + 3 O2 -> 2 4,4-Dimethyl-5alpha-cholesta-8,14,24-trien-3beta-ol + 2 H2O + 2 NADP + 2 Formate + 4 H+ in the cytosol. Lanosterol Nadph Oxygen Oxidoreductase 14 Methyl Cleaving, encoded by sini:GT972_07865 or mah:MEALZ_0770 or mmal:CKJ54_02940 or mrm:A7982_00879 or gpb:HDN1F_11100 or samy:DB32_006288.
- ATP + N-Acetyl-beta-D-glucosamine <-> 2-acetamido-2-deoxy-1-O-phosphonato-alpha-D-glucopyranose + ADP + H+ in the cytosol. ATP:N-acetyl-D-glucosamine 1-phosphotransferase (EC 2.7.1.162), encoded by mro:MROS_1678.
- NADP + 6-O-phosphonato-alpha-D-glucopyranose <-> NADPH + H+ + 6-phospho-D-glucono-1-5-lactone in the cytosol. Glucose 6-Phosphate Dehydrogenase (G6P-A) (EC 1.1.1.49), encoded by mmal:CKJ54_11525 or mmal:CKJ54_05605 or mmal:CKJ54_14805.
- beta-Carotene -> Isorenieratene + 8 H+ in the cytosol. rxn07391, encoded by hoh:Hoch_2162 or mmal:CKJ54_17625.
- Methanol + H2O2 -> Formaldehyde + 2 H2O in the cytosol. Methanol Hydrogen Peroxide Oxidoreductase (EC 1.11.1.21, 1.11.1.6, 1.11.1.7), encoded by mmal:CKJ54_15680 or rsa:RSal33209_0845 or sen:SACE_3861 or mmal:CKJ54_08440 or mmal:CKJ54_18615 or mmal:CKJ54_11625.
- NADH + H+ + Oxidized glutathione <-> NAD + 2 GSH in the cytosol. glutathione-disulfide reductase (EC 1.8.1.7), encoded by mzh:Mzhil_1631.
- Monocarboxylic acid amide <-> R-CN + H2O in the cytosol. Monocarboxylic acid amide hydro-lyase (EC 4.2.1.84), encoded by shy:SHJG_0832.
- H2O + Monocarboxylic acid amide <-> NH3 + Carboxylic acid in the cytosol. Monocarboxylic acid amide amidohydrolase (EC 3.5.1.4), encoded by mmal:CKJ54_16920 or vei:Veis_0353 or mmal:CKJ54_08765 or mmal:CKJ54_02850 or mmal:CKJ54_06380 or lagg:B0E33_10030.
- ATP + D-Fructose <-> ADP + H+ + D-fructose-6-phosphate in the cytosol. Fructokinase (EC 2.7.1.1, 2.7.1.4), encoded by micg:GJV80_01630 or mmal:CKJ54_04595.
- FAD + (25S)-3alpha,7alpha,12alpha-Trihydroxy-5beta-cholestan-26-oyl-CoA <-> 3alpha,7alpha,12alpha-Trihydroxy-5beta-cholest-24-enoyl-CoA + FADH2 in the cytosol. R04592 (EC 1.3.99.-), encoded by mmal:CKJ54_12265 or mjl:Mjls_4688 or mlb:MLBr02563 or mva:Mvan_2342.
- 3alpha,7alpha-Dihydroxy-5beta-cholestanoyl-CoA + FAD <-> 3alpha,7alpha-Dihydroxy-5beta-cholest-24-enoyl-CoA + FADH2 in the cytosol. rxn03129 (EC 1.3.99.-), encoded by mmal:CKJ54_12265 or mjl:Mjls_4688 or mlb:MLBr02563 or mva:Mvan_2342.
- Adenosine 3-5-bisphosphate + H2O -> Phosphate + AMP in the cytosol. 3'(2'),5'-BISPHOSPHATE-NUCLEOTIDASE-RXN (EC 3.1.3.7), encoded by mmal:CKJ54_09200 or mmal:CKJ54_16550 or dal:Dalk_2742 or kst:KSMBR1_2007 or mid:MIP_03256 or rav:AAT18_10095.
- 2 H+ + 2 Reducedferredoxin <-> 2 Oxidizedferredoxin + H2 in the cytosol. (FeFe)-hydrogenase (EC 1.12.7.2, 1.12.99.-), encoded by tsc:TSC_c14200 or nth:Nther_0884 or bih:BIP78_0246 or iag:Igag_1912 or thg:TCELL_1277 or cpo:COPRO5265_0933.
- 7 H+ + Selenite + 6 Reducedferredoxin <-> 3 H2O + Selenide + 6 Oxidizedferredoxin in the cytosol. Hydrogen-sulfide:ferredoxin oxidoreductase (EC 1.8.7.1), encoded by mmal:CKJ54_07960 or mmal:CKJ54_09390.
- CO2 + H+ + Succinyl-CoA + Reducedferredoxin <-> CoA + 2-Oxoglutarate + Oxidizedferredoxin in the cytosol. 2-oxoglutarate synthase (EC 1.2.7.3), encoded by mmal:CKJ54_07640 or mmal:CKJ54_07635.
- Neurosporene + H2 -> zeta-Carotene in the cytosol. Zeta Carotene Hydrogen Donor Oxygen Oxidoreductase, encoded by mmal:CKJ54_17600.
- Citrate <-> Isocitrate in the cytosol. Aconitate Hydratase, Glyoxysome (EC 4.2.1.3), encoded by mmal:CKJ54_09845 or mmal:CKJ54_14440.
- 3-Oxo-2-methylpropanoate + NAD + CoA <-> NADH + CO2 + Propionyl-CoA in the cytosol. 2-Methyl-3-oxopropanoate:NAD+ oxidoreductase (CoA-propanoylating) (EC 1.2.1.27), encoded by mmal:CKJ54_20525.
- 8'-Apo-beta-caroten-8'-al + O2 -> (2E,4E,6E)-2,6-Dimethylocta-2,4,6-trienedial + Retinal in the cytosol. All-Trans-8'-Apo-Beta-Carotenal:Oxygen 15,15'-Oxidoreductase (Bond-Cleaving) (EC 1.13.11.75, 1.14.99.41), encoded by mmal:CKJ54_13710 or oxy:HCG48_17355 or mphl:MPHLCCUG_01025.
- (5-L-Glutamyl)-peptide + Se-Methylselenocysteine <-> 5-L-Glutamyl-Se-methylselenocysteine + Peptide in the cytosol. (5-L-Glutamyl)-Peptide:Se-Methylselenocysteine 5-Glutamyltransferase (EC 2.3.2.2), encoded by amd:AMED_0106 or mmal:CKJ54_02995.
- Leukotriene C4 + H2O <-> LTD4 + 2-Aminoglutaric acid in the cytosol. gamma-glutamyltranspeptidase family protein (EC 2.3.2.2), encoded by amd:AMED_0106 or mmal:CKJ54_02995.
- 2-Aminoglutaric acid + H+ + L-3-Cyanoalanine -> gamma-Glutamyl-3-aminopropiononitrile + H2O + CO2 in the cytosol. Gamma Glutamyl Beta Aminopropiononitrile Amidohydrolase, encoded by amd:AMED_0106 or mmal:CKJ54_02995.
- Acyl-[acyl-carrier protein] + NADP <-> trans-2,3-Dehydroacyl-[acyl-carrier protein] + NADPH + H+ in the cytosol. 1.3.1.10-RXN (EC 1.3.1.104, 1.3.1.39), encoded by lkm:EFP84_19320 or caba:SBC2_30110.
- (2Z,6Z,10Z,14Z,18Z,22Z,26Z,30Z,34E,38E)-3,7,11,15,19,23,27,31,35,39,43-undecamethyltetratetraconta-2,6,10,14,18,22,26,30,34,38,42-undecaen-1-yl phosphate + UDP-glucose <-> alpha-D-Glucopyranosyl-diphospho-ditrans,octacis-undecaprenol + UMP in the cytosol. UDP-glucose:ditrans,octacis-undecaprenyl-phosphate glucose phosphotransferase (EC 2.7.8.31), encoded by xcc:XCC2452.
- H2O + L-methylmalonyl-CoA -> CoA + H+ + Methylmalonate in the cytosol. rxn02425, encoded by srn:A4G23_01544.
- Purine + Ribose 1-phosphate -> Nebularine + Phosphate in the cytosol. Purine-Nucleoside:Phosphate Ribosyltransferase (EC 2.4.2.1), encoded by mmal:CKJ54_19820.
- tRNA with a 3' cytidine + CTP <-> tRNA with a 3' CC + PPi + H+ in the cytosol. CTP:tRNA cytidylyltransferase (EC 2.7.7.72), encoded by gfo:GFO_2283 or fmo:C4N19_00565.
- tRNA with a 3' CC + ATP <-> tRNA with a 3' CCA end + PPi + H+ in the cytosol. ATP:tRNA adenylyltransferase (EC 2.7.7.72), encoded by gfo:GFO_2283 or fmo:C4N19_00565.
- H2O + ATP + Selenomethionine <-> Se-Adenosylselenomethionine + Phosphate + PPi + H+ in the cytosol. Atp:L-Selenomethione S-Adenosyltransferase (EC 2.5.1.6), encoded by mmal:CKJ54_15020.
- N-Acyl-L-homoserine lactone + H2O <-> N-Acyl-L-homoserine + H+ in the cytosol. N-acyl-L-homoserine-lactone lactonohydrolase (EC 3.1.1.81), encoded by noz:DMB37_20545 or mmar:MODMU_2622.
- H2O + NAD + UDP-glucose -> UDPglucuronate + NADH + 4 H+ in the cytosol. Udp Glucose Nad 6 Oxidoreductase, encoded by mmal:CKJ54_14240 or mmal:CKJ54_22490.
- NADPH + 4 H+ + L-methylmalonyl-CoA + Acyl-CoA <-> Multi-methyl-branched acyl-CoA + H2O + NADP + CoA + CO2 in the cytosol. Acyl-CoA:methylmalonyl-CoA C-acyltransferase (decarboxylating, oxoacyl- and enoyl-reducing) (EC 2.3.1.111), encoded by mmal:CKJ54_05970 or mbb:BCG_1243.
- 3 Quinolinate + H+ + 5 PRPP -> 13 CO + 6 PPi + 3 Nicotinate ribonucleotide in the cytosol. Nicotinate Nucleotide Pyrophosphate Phosphoribosyltransferase Carboxylating, encoded by mmal:CKJ54_13885.
- H2O + 2 NAD + L-Histidinol <-> 2 NADH + 3 H+ + L-Histidine in the cytosol. Histidinol dehydrogenase (EC 1.1.1.23), encoded by mmal:CKJ54_13875.
- 4a-Hydroxytetrahydrobiopterin <-> Dihydrobiopterin + H2O in the cytosol. 4a-hydroxytetrahydrobiopterin hydro-lyase (EC 4.2.1.96), encoded by mmal:CKJ54_05875.
- O2 + L-Malate -> H2O2 + Oxaloacetate in the cytosol. Malate Oxidase (EC 1.1.3.3), encoded by mmal:CKJ54_16625.
- UDP-L-arabinofuranose <-> UDP-L-arabinose in the cytosol. Os03g0599800 protein (EC 5.4.99.30), encoded by mmal:CKJ54_00995.
- 2-Inosose -> D-2,3-Diketo 4-deoxy-epi-inositol + H2O in the cytosol. R05659, encoded by atu:Atu5434.
- S-Adenosyl-L-methionine + 2 S + Protein N6-(octanoyl)lysine <-> Protein N6-(lipoyl)lysine + L-Methionine + H+ + 5'-Deoxyadenosine in the cytosol. Protein N6 Octanoyl Lysine Sulfur Sulfurtransferase, encoded by mmal:CKJ54_09960.
- H2O [extracellular] + 3 Na+ [extracellular] + ATP [cytosol] + 2 K+ [extracellular] <-> 3 Na+ [cytosol] + ADP [cytosol] + Phosphate [cytosol] + H+ [cytosol] + 2 K+ [cytosol]. Sodium Pump (EC 3.6.3.9, 7.2.2.l), no gene assigned.
- 1,2-Diacyl-sn-glycerol ditetradecanoyl + UDP-glucose <-> UDP + Monoglucosyl-1,2 dimyristoylglycerol in the cytosol. myristoyl-UDP-glucosyltransferase (monoglucosyl), no gene assigned.
- 0.005 Phosphatidylglycerophosphate dihexadecanoyl + 0.005 Phosphatidylglycerol dioctadecanoyl + 0.005 Diglucosyl-1,2 dipalmitoylglycerol + 0.005 Diglucosyl-1,2 dimyristoylglycerol + 0.005 Monoglucosyl-1,2 dipalmitoylglycerol + 0.005 Monoglucosyl-1,2 dimyristoylglycerol + 0.005 Phosphatidylglycerophosphate ditetradecanoyl -> Lipid in the cytosol. Lipid composition, no gene assigned.
- UDP-glucose + Monoglucosyl-1,2 dimyristoylglycerol <-> UDP + Diglucosyl-1,2 dimyristoylglycerol in the cytosol. myristoyl-UDP-glucosyltransferase (diglucosyl), no gene assigned.
- UTP + Mevalonic acid <-> 5-phosphomevalonate + UDP + H+ in the cytosol. mevalonate kinase (utp), no gene assigned.
- ATP + 1,2-Diacyl-sn-glycerol ditetradecanoyl <-> ADP + 1,2-ditetradecanoyl-sn-glycerol 3-phosphate in the cytosol. diacylglycerol kinase (n-C14:0) (EC 2.7.1.107), no gene assigned.
- 1-tetradecanoyl-sn-glycerol 3-phosphate + H+ + Myristoyl-ACP <-> 1,2-ditetradecanoyl-sn-glycerol 3-phosphate + ACP in the cytosol. 1-tetradecanoyl-sn-glycerol 3-phosphate O-acyltransferase (n-C14:0) (EC 2.3.1.51), no gene assigned.
- Glycerol-3-phosphate + Myristoyl-ACP <-> 1-tetradecanoyl-sn-glycerol 3-phosphate + ACP in the cytosol. glycerol-3-phosphate acyltransferase (C14:0) (EC 2.3.1.15), no gene assigned.
- CDP-1,2-ditetradecanoylglycerol + H2O <-> CMP + H+ + 1,2-ditetradecanoyl-sn-glycerol 3-phosphate in the cytosol. CDP-Diacylglycerol pyrophostatase (n-C14:0) (EC 3.6.1.26), no gene assigned.
- 0.5 CTP + 0.5 UTP + 2 ATP + 0.5 GTP + H2O -> RNA transcription + 2 ADP + 2 Phosphate + PPi in the cytosol. RNA transcription, no gene assigned.
- N-Acetyl-beta-D-mannosaminyl-1,4-N-acetyl-D- glucosaminyldiphosphoundecaprenol + CDPglycerol -> CMP + Teichoic acid in the cytosol. Teichoic acid biosynthesis, no gene assigned.
- 0.05 Teichoic acid + 1.5 generic peptidoglycan (mass) -> Cell Wall polymer in the cytosol. Gram positive cell wall biosynthesis, no gene assigned.
- 1,2-Diacyl-sn-glycerol dihexadecanoyl + ATP <-> ADP + 1,2-dihexadecanoyl-sn-glycerol 3-phosphate in the cytosol. diacylglycerol kinase (n-C16:0) (EC 2.7.1.107), no gene assigned.
- 1,2-dihexadecanoyl-sn-glycerol 3-phosphate + CTP <-> CDP-1,2-dihexadecanoylglycerol + PPi + H+ in the cytosol. CDP-diacylglycerol synthetase (n-C16:0) (EC 2.7.7.41), no gene assigned.
- Glycerol-3-phosphate + CDP-1,2-dihexadecanoylglycerol <-> CMP + Phosphatidylglycerophosphate dihexadecanoyl in the cytosol. Phosphatidylglycerol synthase (n-C16:0) (EC 2.7.8.5), no gene assigned.
- Palmitoyl-CoA + 1-hexadecanoyl-sn-glycerol 3-phosphate <-> CoA + 1,2-dihexadecanoyl-sn-glycerol 3-phosphate in the cytosol. palmitoyl-1-acylglycerol-3-phosphate O-acyltransferase (EC 2.3.1.51), no gene assigned.
- dATP + 0.5 dCTP + TTP + 0.5 dGTP + 4 ATP + H2O -> DNA replication + 4 ADP + 4 Phosphate + PPi in the cytosol. DNA replication, no gene assigned.
- ATP + NADPH + L-2-Aminoadipate <-> NADP + PPi + AMP + 2-Aminoadipate 6-semialdehyde in the cytosol. L-aminoadipate-semialdehyde dehydrogenase (NADPH) (EC 1.2.1.95), no gene assigned.
- Undecaprenyl-diphospho-N-acetylmuramoyl-(N-acetylglucosamine)-L-alanyl-gamma-D-glutamyl-L-lysyl-D-alanyl-D-alanine + Undecaprenyl-diphospho-N-acetylmuramoyl--N-acetylglucosamine-L-ala-D-glu-meso-2-6-diaminopimeloyl-D-ala-D-ala + 4 ATP + H2O -> generic peptidoglycan (mass) + Bactoprenyl diphosphate + 0.5 D-Alanine + 4 ADP + 4 Phosphate in the cytosol. Peptidoglycan synthesis, no gene assigned.
- 7 H2O + ATP + 7 NAD + 8 CoA + Palmitate + 7 Ubiquinone-8 <-> 7 NADH + PPi + AMP + 8 Acetyl-CoA + 8 H+ + 7 Ubiquinol-8 in the cytosol. Fatty acid oxidation (hexadecanoate:ubiquinone), no gene assigned.
- Carboxybiotin-carboxyl-carrier protein + Acetyl-CoA <-> Malonyl-CoA + Holo-[carboxylase] in the cytosol. Acetyl-Coa Carboxylase (Biotin-Dependent) (EC 6.4.1.2), encoded by dku:Desku_1654 or mmal:CKJ54_09715.
- ATP + H2CO3 + Holo-[carboxylase] <-> ADP + Phosphate + H+ + Carboxybiotin-carboxyl-carrier protein in the cytosol. biotin carboxylase (EC 6.3.4.14), encoded by mmal:CKJ54_19670 or esj:SJ05684_b54500 or mmal:CKJ54_07440.
- L-2-Amino-4-(hydroxymethylphosphinyl)butanoate + Acetyl-CoA <-> N-Acetylphinothricin + CoA + H+ in the cytosol. acetyl-CoA:phosphinothricin N-acetyltransferase (EC 2.3.1.183), encoded by stp:Strop_0082.
- 0.005 Ca2+ + 0.005 BIOT + 0.005 PAN + 0.005 Pyridoxol + 0.005 Folate + 0.005 Nicotinamide + 0.005 ABEE + 0.005 Riboflavin + 0.005 Thiamin + 0.005 Co2+ + 0.005 Mn2+ + 0.005 Mg + 0.005 Na+ + 0.005 Fe2+ + 0.005 K+ + 0.005 Cl- + 0.005 Acetyl-CoA + 0.0005 CoA + 0.0005 FAD + 0.005 NAD + 0.005 NADH + 0.005 NADP + 0.005 NADPH + 0.005 ATP + 0.005 ADP + 0.5 Phosphate + 0.005 PPi + 0.005 GTP + 0.005 GDP -> Cofactor Pool in the cytosol. Cofactor Pool, no gene assigned.
- 8 NADH + PPi + AMP + 9 Acetyl-CoA + 9 H+ + 8 FADH2 -> 8 H2O + ATP + 8 NAD + 9 CoA + 8 FAD + ocdca in the cytosol. Fatty acid oxidation (octadecanoate), no gene assigned.
- 1-octadecanoyl-sn-glycerol 3-phosphate + H2O <-> ocdca + H+ + Glycerol-3-phosphate in the cytosol. Lysophospholipase L1 (2-acylglycerophosphotidate, n-C18:0) (periplasm) (EC 3.1.1.5), no gene assigned.
- CDP-1,2-ditetradecanoylglycerol + Glycerol-3-phosphate <-> Phosphatidylglycerophosphate ditetradecanoyl + CMP in the cytosol. Phosphatidylglycerol synthase (n-C14:0) (EC 2.7.8.5), no gene assigned.
- H+ + Glycerol-3-phosphate + Palmitoyl-CoA <-> 1-hexadecanoyl-sn-glycerol 3-phosphate + CoA in the cytosol. Glycerol-3-Phosphate: Acyl-Coa Acyltransferase (16:0) (EC 2.3.1.15), no gene assigned.
- H2O + 1,2-dioctadecanoyl-sn-glycerol 3-phosphate <-> 2 H+ + ocdca + 1-octadecanoyl-sn-glycerol 3-phosphate in the cytosol. Phospholipase A2 (phosphatidate, n-C18:0) (periplasm) (EC 3.1.1.4), no gene assigned.
- Hexadecenoyl-CoA + 7 H2O + 7 NAD + NADPH + 7 O2 + 7 CoA <-> 7 NADH + NADP + 8 Acetyl-CoA + 7 H2O2 + 7 H+ in the cytosol. Fatty acid oxidation (double bond on even num. carbon), peroxisomal, no gene assigned.
- UDP-glucose + 1,2-Diacyl-sn-glycerol dihexadecanoyl <-> UDP + Monoglucosyl-1,2 dipalmitoylglycerol in the cytosol. palmitoyl-UDP-glucosyltransferase (monoglucosyl), no gene assigned.
- UDP-glucose + Monoglucosyl-1,2 dipalmitoylglycerol <-> UDP + Diglucosyl-1,2 dipalmitoylglycerol in the cytosol. palmitoyl-UDP-glucosyltransferase (diglucosyl), no gene assigned.
- NADP + H+ + Fenchyl alcohol <-> NADPH + (R)-(+)-Citronellal in the cytosol. alcohol dehydrogenase [NAD(P)+] (EC 1.1.1.71), no gene assigned.
- H2O + NADP + (R)-(+)-Citronellal <-> NADPH + Decanoate in the cytosol. Aldehyde Dehydrogenase [Nad(P)+] (EC 1.2.1.5), no gene assigned.
- 3 Reduced-flavodoxins + 4 O2 + 2 L-Arginine + 4 H+ <-> 3 Oxidized-flavodoxins + 4 H2O + 2 Citrulline + 2 NO in the cytosol. rxn40643_c (EC 1.14.14.47), no gene assigned.
- NADPH + O2 + 2 H+ + Palmitoyl-CoA <-> 2 H2O + NADP + Hexadecenoyl-CoA in the cytosol. Palmitoyl-CoA desaturase (n-C16:0CoA -> n-C16:1CoA), no gene assigned.
- 2 Cytochrome c3+ + H2O + Nitrite <-> 2 Cytochrome c2+ + Nitrate + 3 H+ in the cytosol. Nitrite:(acceptor) oxidoreductase (EC 1.7.99.4), encoded by mmal:CKJ54_05895 or trb:HB776_14780 or mmal:CKJ54_05890 or mtuc:J113_12080 or cwo:Cwoe_1488 or mmal:CKJ54_05905.
- O2 + 4 H+ + 4 Cytochrome c2+ <-> 2 H2O + 4 Cytochrome c3+ in the cytosol. Cytochrome C Oxidase (EC 1.7.2.1, 1.9.3.1), encoded by cqf:GBG65_17490 or mmal:CKJ54_14705 or mmal:CKJ54_10095 or mmal:CKJ54_17735 or mmal:CKJ54_10060.
- AMP + 2 Cytochrome c3+ + Selenite <-> 2 Cytochrome c2+ + Adenylylselenate in the cytosol. AMP,sulfite:(acceptor) oxidoreductase (EC 1.8.99.2), encoded by hals:D7D81_17750 or deo:CAY53_05540.
- Adenylylselenate + ATP <-> 3'-Phosphoadenylylselenate + ADP + H+ in the cytosol. ATP:adenylylsulfate 3'-phosphotransferase (EC 2.7.1.25), encoded by gak:X907_0578 or mmal:CKJ54_06475 or mmal:CKJ54_05985 or nio:NITINOP_1277 or azz:DEW08_13305 or pmob:HG718_01310 or fer:FNB15_04195.
- cardiolipin tetraoctadecanoyl + H2O <-> 1,2-dioctadecanoyl-sn-glycerol 3-phosphate + Phosphatidylglycerol dioctadecanoyl in the cytosol. cardiolipin hydrolase (periplasm, n-C18:0), no gene assigned.
- 2 Phosphatidylglycerol dioctadecanoyl <-> Glycerol + cardiolipin tetraoctadecanoyl in the cytosol. cardiolipin synthase (periplasmic, n-C18:0), no gene assigned.